One subsystem of Path2Models BMID000000141575, a genome-scale metabolic model of Drosophila mojavensis: 1 reaction and 1 gene.
The model assigns no subsystems; reactions are grouped by the KEGG pathway of their KEGG reaction, so a group may be only a fragment of its pathway. Arrows are two-way because the pipeline did not curate directions.

reaction | equation | compartment | EC | gene rule | PMID
delta2-isopentenyl-diphosphate:tRNA isopentenyltransferase | Dimethylallyl diphosphate + polynucleotide ⇌ diphosphate(3-) + tRNA containing 6-isopentenyladenosine | intracellular | 2.5.1.75, 2.5.1.8 | LOC6573193 [Dmoj_GI24427] | -

Subsystem: Zeatin biosynthesis